EMBL GEMs Pseudomonas xinjiangensis NRRL B 51270: Glutamate metabolism
Organism: Pseudomonas xinjiangensis NRRL B 51270
5 reactions and 6 genes.
The model file names no subsystems; reactions are grouped by the subsystem or pathway that their identifiers have in BiGG, VMH, KEGG or MetaCyc, so a group may be only a fragment of its pathway.

reaction | equation | compartment | EC | gene rule | PMID
Glutaminase | L-Glutamine + H2O -> L-Glutamate + Ammonium | periplasm | 6.3.5.5 | - | -
Glutamine synthetase | ATP + L-Glutamate + Ammonium -> ADP + L-Glutamine + H+ + Phosphate | cytosol | 6.3.1.2 | WP_093395740.1 or WP_093396694.1 | -
Glutamate synthase (NADPH) | 2-Oxoglutarate + L-Glutamine + H+ + Nicotinamide adenine dinucleotide phosphate - reduced -> 2 L-Glutamate + Nicotinamide adenine dinucleotide phosphate | cytosol | 1.4.1.13 | WP_093397092.1 and WP_093397095.1 | -
Glutamate Decarboxylase | L-Glutamate + H+ -> 4-Aminobutanoate + CO2 | cytosol | 4.1.1.15 | WP_093397315.1 | -
Glutamate dehydrogenase  NAD | L-Glutamate + H2O + Nicotinamide adenine dinucleotide -> 2-Oxoglutarate + H+ + Nicotinamide adenine dinucleotide - reduced + Ammonium | cytosol | 1.4.1.4 | WP_093392730.1 | -

Genes: WP_093395740.1, WP_093396694.1, WP_093397315.1, WP_093392730.1, WP_093397092.1, WP_093397095.1